One subsystem of EMBL GEMs Chitinophaga jiangningensis DSM 27406, a genome-scale metabolic model of Chitinophaga jiangningensis DSM 27406: 13 reactions and 15 genes.
The model file names no subsystems; reactions are grouped by the subsystem or pathway that their identifiers have in BiGG, VMH, KEGG or MetaCyc, so a group may be only a fragment of its pathway.

- L-Aspartate + ATP ⇌ 4-Phospho-L-aspartate + ADP in the cytosol. Aspartate kinase (EC 2.7.2.4), encoded by WP_073083406.1 or WP_073086133.1 or WP_073086161.1.
- L-Aspartate 4-semialdehyde + Nicotinamide adenine dinucleotide phosphate + Phosphate ⇌ 4-Phospho-L-aspartate + H+ + Nicotinamide adenine dinucleotide phosphate - reduced in the cytosol. Aspartate-semialdehyde dehydrogenase (EC 1.2.1.11), encoded by WP_073082107.1.
- L-Allo-threonine + Nicotinamide adenine dinucleotide phosphate ⇌ L-2-Amino-3-oxobutanoate + H+ + Nicotinamide adenine dinucleotide phosphate - reduced in the cytosol. L-allo-threonine dehydrogenase (EC 1.1.1.381), encoded by WP_073077588.1 or WP_073087376.1.
- L-Homoserine + Nicotinamide adenine dinucleotide phosphate ⇌ L-Aspartate 4-semialdehyde + H+ + Nicotinamide adenine dinucleotide phosphate - reduced in the cytosol. Homoserine dehydrogenase (NADPH) (EC 1.1.1.3), encoded by WP_073076996.1 or WP_073086133.1.
- L-Aspartate 4-semialdehyde + Pyruvate → 2,3-Dihydrodipicolinate + H+ + 2 H2O in the cytosol. Dihydrodipicolinate synthase, encoded by WP_073077244.1.
- 2,3-Dihydrodipicolinate + H+ + Nicotinamide adenine dinucleotide phosphate - reduced → Nicotinamide adenine dinucleotide phosphate + 2,3,4,5-Tetrahydrodipicolinate in the cytosol. Dihydrodipicolinate reductase (NADPH) (EC 1.3.1.26), encoded by WP_073076869.1.
- H2O + Succinyl-CoA + 2,3,4,5-Tetrahydrodipicolinate → Coenzyme A + N-Succinyl-2-L-amino-6-oxoheptanedioate in the cytosol. Tetrahydrodipicolinate succinylase (EC 2.3.1.117), encoded by WP_073081374.1.
- 2-Oxoglutarate + N-Succinyl-LL-2,6-diaminoheptanedioate ⇌ L-Glutamate + N-Succinyl-2-L-amino-6-oxoheptanedioate in the cytosol. Succinyldiaminopimelate transaminase (EC 2.6.1.17), encoded by WP_073083740.1.
- ATP + L-Homoserine → ADP + H+ + O-Phospho-L-homoserine in the cytosol. Homoserine kinase (EC 2.7.1.39), no gene assigned.
- H2O + O-Phospho-L-homoserine → Phosphate + L-Threonine in the cytosol. Threonine synthase (EC 4.2.3.1), encoded by WP_073086130.1.
- H2O + N-Succinyl-LL-2,6-diaminoheptanedioate → LL-2,6-Diaminoheptanedioate + Succinate in the cytosol. Succinyl-diaminopimelate desuccinylase (EC 3.5.1.18), encoded by WP_073086617.1.
- LL-2,6-Diaminoheptanedioate ⇌ Meso-2,6-Diaminoheptanedioate in the cytosol. Diaminopimelate epimerase (EC 5.1.1.7), encoded by WP_073087106.1.
- Meso-2,6-Diaminoheptanedioate + H+ → CO2 + L-Lysine in the cytosol. Diaminopimelate decarboxylase (EC 4.1.1.20), encoded by WP_073083899.1.

Genes: WP_073082107.1, WP_073083406.1, WP_073086133.1, WP_073086161.1, WP_073077588.1, WP_073087376.1, WP_073083899.1, WP_073087106.1, WP_073076869.1, WP_073077244.1, WP_073076996.1, WP_073086617.1, WP_073083740.1, WP_073081374.1, WP_073086130.1

Subsystem: Threonine and Lysine Metabolism